Nitrogen metabolism in Chytriomyces confervae

Class: Energy metabolism. Proteins placed by automatic annotation (unreviewed entries).

Member: glutamate synthase (NADH) (EC 1.4.1.14). Genes: GLT1 (CcCBS67573_g06983, A0A507F013)
  2 L-glutamate + NAD(+) = L-glutamine + 2-oxoglutarate + NADH + H(+) [RHEA:13753]
